# Nucleotide excision repair - Mycobacteroides saopaulense
KEGG pathway msao03420
Organism: Mycobacteroides saopaulense (Prokaryotes > Bacteria > Actinomycetota > Mycobacteroides)
Projected from a reference pathway through KEGG orthologs, so not all of it need apply to this organism.
Class: Genetic Information Processing > Replication and repair

Nucleotide excision repair (NER) is a mechanism to recognize and repair bulky DNA damage caused by compounds, environmental carcinogens, and exposure to UV-light. In humans hereditary defects in the NER pathway are linked to at least three diseases: xeroderma pigmentosum (XP), Cockayne syndrome (CS), and trichothiodystrophy (TTD). The repair of damaged DNA involves at least 30 polypeptides within two different sub-pathways of NER known as transcription-coupled repair (TCR-NER) and global genome repair (GGR-NER). TCR refers to the expedited repair of lesions located in the actively transcribed strand of genes by RNA polymerase II (RNAP II). In GGR-NER the first step of damage recognition involves XPC-hHR23B complex together with XPE complex (in prokaryotes, uvrAB complex). The following steps of GGR-NER and TCR-NER are similar.

Genes:
* MYCSP_05035: transcription-repair coupling factor [K03723; EC 5.6.2.4]
* MYCSP_11380: excinuclease ABC subunit A [K03701]
* MYCSP_11410: excinuclease ABC subunit B [K03702]
* MYCSP_12390: excinuclease ABC subunit C [K03703]
* MYCSP_16240: ATP-dependent DNA helicase [K03657; EC 5.6.2.4]
* MYCSP_04560: ATP-dependent DNA helicase PcrA [K03657; EC 5.6.2.4]
* MYCSP_16260: ATP-dependent DNA helicase [K03657; EC 5.6.2.4]
* MYCSP_11515: DNA polymerase I [K02335; EC 2.7.7.7]
* MYCSP_15265: NAD-dependent DNA ligase LigA [K01972; EC 6.5.1.2]
* MYCSP_03595: helicase [K10843; EC 5.6.2.4]

Related pathways:
* RNA polymerase
